Secondary metabolism > terpenoids > methylerythritol phosphate (MEP) pathway > 4-diphosphocytidyl-2-C-methyl-D-erythritol synthase
Digitaria exilis, MapMan bin assignment (PLAZA 5.0)

Identifier: 9.1.2.4
Parent bin: Secondary metabolism > terpenoids > methylerythritol phosphate (MEP) pathway

Genes assigned to this bin (2):
- Dexi5B01G0034860
- Dexi5A01G0034800
